Cell wall organisation > sporopollenin > exine wall formation > exine patterning factor (NEF1)
Cenchrus purpureus, MapMan bin assignment (PLAZA 5.0)

Identifier: 21.8.3.2
Parent bin: Cell wall organisation > sporopollenin > exine wall formation

Genes assigned to this bin (1):
- GWHGAORA001764
